Organism: Carpinus fangiana
Source: MapMan bin assignment (PLAZA 5.0)

Subgroup 1 (98):
Cfa000317, Cfa000341, Cfa001153, Cfa002027, Cfa002250, Cfa002422, Cfa002647, Cfa003018, Cfa003019, Cfa003020, Cfa003143, Cfa003535, Cfa003536, Cfa003565, Cfa003779, Cfa003951, Cfa004062, Cfa004396, Cfa004852, Cfa004922, Cfa005232, Cfa005829, Cfa006340, Cfa006785, Cfa007287,
Cfa007411, Cfa007421, Cfa007548, Cfa007582, Cfa007690, Cfa007691, Cfa007803, Cfa007839, Cfa007845, Cfa007950, Cfa008038, Cfa008136, Cfa008214, Cfa008314, Cfa008598, Cfa008946, Cfa008948, Cfa008950, Cfa008966, Cfa009008, Cfa009148, Cfa009570, Cfa009767, Cfa009822, Cfa010149,
Cfa010306, Cfa011102, Cfa011668, Cfa012126, Cfa012476, Cfa012688, Cfa013556, Cfa013638, Cfa013721, Cfa014390, Cfa014503, Cfa014504, Cfa014505, Cfa014511, Cfa014806, Cfa015481, Cfa015687, Cfa015868, Cfa016056, Cfa016950, Cfa017373, Cfa017378, Cfa017625, Cfa017645, Cfa017664,
Cfa017876, Cfa017878, Cfa017879, Cfa017918, Cfa018017, Cfa018051, Cfa018386, Cfa018503, Cfa018945, Cfa018949, Cfa019027, Cfa019145, Cfa019200, Cfa019687, Cfa019688, Cfa019756, Cfa019864, Cfa020327, Cfa020491, Cfa020668, Cfa022956, Cfa023343, Cfa024742

Subgroup 2 (28):
Cfa013800, Cfa016365, Cfa004895, Cfa018159, Cfa009865, Cfa014517, Cfa017598, Cfa014430, Cfa018168, Cfa001850, Cfa019810, Cfa002782, Cfa004989, Cfa018657, Cfa000270, Cfa004318, Cfa004309, Cfa003823, Cfa009079, Cfa019041, Cfa013594, Cfa010564, Cfa016636, Cfa012693, Cfa007107,
Cfa001369, Cfa011648, Cfa000221

Subgroup 3 (24):
Cfa016431, Cfa005427, Cfa018479, Cfa020183, Cfa016907, Cfa008970, Cfa021529, Cfa018621, Cfa019370, Cfa012523, Cfa021530, Cfa000206, Cfa015090, Cfa019895, Cfa023016, Cfa014918, Cfa001292, Cfa017151, Cfa012563, Cfa014658, Cfa017198, Cfa020648, Cfa020649, Cfa003443

Subgroup 4 (4):
Cfa003880 Cfa016293 Cfa003724 Cfa017495

MapMan bin: RNA biosynthesis > transcriptional regulation > MYB  transcription factor superfamily
Identifier: 15.5.2
Parent bin: RNA biosynthesis > transcriptional regulation
Child terms with annotated genes: RNA biosynthesis > transcriptional regulation > MYB  transcription factor superfamily > transcription factor (MYB) (98); RNA biosynthesis > transcriptional regulation > MYB  transcription factor superfamily > transcription factor (MYB-related) (28); RNA biosynthesis > transcriptional regulation > MYB  transcription factor superfamily > transcription factor (GARP) (24); RNA biosynthesis > transcriptional regulation > MYB  transcription factor superfamily > transcription factor (REVEILLE) (4)
